D-Amino acid metabolism - Anaerostipes hadrus
KEGG pathway bprl00470
Organism: Anaerostipes hadrus (Prokaryotes > Bacteria > Clostridia > Anaerostipes)
Projected from a reference pathway through KEGG orthologs, so not all of it need apply to this organism.
Class: Metabolism > Metabolism of other amino acids

Reactions:
* L-Alanine <=> D-Alanine (R00401, EC 5.1.1.1). Catalysed by alanine racemase: CL2_03720.
* D-Alanine => D-Alanyl-D-alanine. ATP + 2 D-Alanine <=> ADP + Orthophosphate + D-Alanyl-D-alanine (R01150, EC 6.3.2.4). Catalysed by D-alanine-D-alanine ligase: CL2_05050.
* D-Glutamate => UDP-N-acetylmuramoyl-L-alanyl-D-glutamate. ATP + UDP-N-acetylmuramoyl-L-alanine + D-Glutamate <=> ADP + Orthophosphate + UDP-N-acetylmuramoyl-L-alanyl-D-glutamate (R02783, EC 6.3.2.9). Catalysed by UDP-N-acetylmuramoylalanine--D-glutamate ligase: CL2_09940.
* L-Glutamate <=> D-Glutamate (R00260, EC 5.1.1.3). Catalysed by glutamate racemase: CL2_05060.
* LL-2,6-Diaminoheptanedioate <=> meso-2,6-Diaminoheptanedioate (R02735, EC 5.1.1.7). Catalysed by diaminopimelate epimerase: CL2_30460.
* meso-2,6-Diaminoheptanedioate => L-Lysine. meso-2,6-Diaminoheptanedioate <=> L-Lysine + CO2 (R00451, EC 4.1.1.20). Catalysed by diaminopimelate decarboxylase: CL2_05230.

Compounds on the reference map, across all species:
Pyruvate; L-Glutamate; 2-Oxoglutarate; Oxaloacetate; Glycine; L-Alanine; L-Lysine; L-Aspartate; L-Arginine; L-Glutamine; L-Serine; L-Methionine; L-Ornithine; L-Phenylalanine; Acetaldehyde; L-Cysteine; D-Alanine; Putrescine; L-Histidine; L-Proline; Phenylpyruvate; L-Threonine; D-Glutamate; D-Aspartate; 5-Aminopentanoate; 2,5-Dioxopentanoate; D-Ornithine; N-Acetyl-L-glutamate; LL-2,6-Diaminoheptanedioate; meso-2,6-Diaminoheptanedioate; UDP-N-acetylmuramoyl-L-alanyl-D-glutamate; D-Lysine; D-Serine; D-Proline; D-Arginine; D-Cysteine; D-Glutamine; D-Threonine; D-Methionine; D-Alanyl-D-alanine; 5-Amino-2-oxopentanoic acid; Hydroxyproline; 4-Methylthio-2-oxobutanoic acid; Bacitracin; Cadaverine; D-Lombricine; 5-Oxo-D-proline; D-Phenylalanine; N-Phospho-D-lombricine; 6-Amino-2-oxohexanoate; 2-Amino-4-oxopentanoic acid; cis-4-Hydroxy-D-proline; 1-Pyrroline-2-carboxylate; 5-Guanidino-2-oxopentanoate; 5-D-Glutamyl-D-glutamyl-peptide; (2R,4S)-2,4-Diaminopentanoate; O-D-Alanyl-poly(ribitol phosphate); 1-Pyrroline-4-hydroxy-2-carboxylate; D-Alanyl-alanyl-poly(glycerolphosphate); (2R,5S)-2,5-Diaminohexanoate; N-Acetyl-D-phenylalanine; 2-Amino-5-oxohexanoate; Linatine; 2-Oxo-4-hydroxy-5-aminovalerate; Pyrrole-2-carboxylate; D-Histidine; Staphylopine; (2S)-2-Amino-4-{[(1R)-1-carboxy-2-(1H-imidazol-4-yl)ethyl]amino}butanoate; N-Acetyl-D-glutamate; N-[(3S)-3-Amino-3-carboxypropyl]-L-histidine

Related pathways:
* Glycolysis / Gluconeogenesis; Citrate cycle (TCA cycle); Alanine, aspartate and glutamate metabolism; Glycine, serine and threonine metabolism; Cysteine and methionine metabolism; Lysine biosynthesis; Lysine degradation; Arginine and proline metabolism; Histidine metabolism; Phenylalanine metabolism; Peptidoglycan biosynthesis; Pyruvate metabolism
